L-tryptophan biosynthesis in Rubrivivax gelatinosus IL144

Class: Amino-acid biosynthesis. Proteins placed by automatic annotation (unreviewed entries).

Sub-pathway: L-tryptophan from chorismate
Step 1 of 5: anthranilate synthase (EC 4.1.3.27). Genes: trpE (RGE_03080, I0HKW6)
  chorismate + L-glutamine = anthranilate + pyruvate + L-glutamate + H(+) [RHEA:21732]
Step 2 of 5: anthranilate phosphoribosyltransferase (EC 2.4.2.18). Genes: trpD (RGE_03100, I0HKW8)
  N-(5-phospho-beta-D-ribosyl)anthranilate + diphosphate = 5-phospho-alpha-D-ribose 1-diphosphate + anthranilate [RHEA:11768]
Step 3 of 5: phosphoribosylanthranilate isomerase (EC 5.3.1.24). Genes: trpF (RGE_12530, I0HNK7), trpF (RGE_45770, I0HY23)
  N-(5-phospho-beta-D-ribosyl)anthranilate = 1-(2-carboxyphenylamino)-1-deoxy-D-ribulose 5-phosphate [RHEA:21540]
Step 4 of 5: indole-3-glycerol-phosphate synthase (EC 4.1.1.48). Genes: trpC (RGE_03110, I0HKW9)
  1-(2-carboxyphenylamino)-1-deoxy-D-ribulose 5-phosphate + H(+) = (1S,2R)-1-C-(indol-3-yl)glycerol 3-phosphate + CO2 + H2O [RHEA:23476]
Step 5 of 5: tryptophan synthase (EC 4.2.1.20). Genes: trpB (RGE_12540, I0HNK8), trpA (RGE_12550, I0HNK9), trpB (RGE_26940, I0HSP6)
  (1S,2R)-1-C-(indol-3-yl)glycerol 3-phosphate + L-serine = D-glyceraldehyde 3-phosphate + L-tryptophan + H2O [RHEA:10532]
